Cofactor and Prosthetic Group Biosynthesis in Streptomyces qinglanensis CGMCC 4 6825
Subsystem of EMBL GEMs Streptomyces qinglanensis CGMCC 4 6825, a genome-scale metabolic model of Streptomyces qinglanensis CGMCC 4 6825. It holds 129 reactions and 120 genes.
The model file names no subsystems; reactions are grouped by the subsystem or pathway that their identifiers have in BiGG, VMH, KEGG or MetaCyc, so a group may be only a fragment of its pathway.

1. 4-amino-4-deoxychorismate synthase, EC 2.6.1.85
   Chorismate + L-Glutamine -> 4-amino-4-deoxychorismate + L-Glutamate  (cytosol)
   Genes: WP_074999034.1 and WP_075000353.1

2. 4-aminobenzoate synthase, EC 4.1.3.38
   4-amino-4-deoxychorismate -> 4-Aminobenzoate + H+ + Pyruvate  (cytosol)
   Genes: WP_075003274.1

3. Dihydropteroate synthase, EC 2.5.1.15
   4-Aminobenzoate + 6-hydroxymethyl-dihydropterin pyrophosphate -> Dihydropteroate + Diphosphate  (cytosol)
   Genes: WP_075001702.1 or WP_075002845.1

4. Dihydrofolate synthase, EC 6.3.2.17
   ATP + Dihydropteroate + L-Glutamate -> ADP + 7,8-Dihydrofolate + H+ + Phosphate  (cytosol)
   Genes: WP_075001344.1

5. Dihydrofolate reductase, EC 1.5.1.3
   7,8-Dihydrofolate + H+ + NADPH <-> NADP+ + 5,6,7,8-Tetrahydrofolate  (cytosol)

6. 1-deoxy-D-xylulose 5-phosphate synthase, EC 2.2.1.7
   Glyceraldehyde 3-phosphate + H+ + Pyruvate -> CO2 + 1-deoxy-D-xylulose 5-phosphate  (cytosol)
   Genes: WP_074999912.1

7. 1-deoxy-D-xylulose reductoisomerase, EC 1.1.1.267
   1-deoxy-D-xylulose 5-phosphate + H+ + NADPH -> 2-C-methyl-D-erythritol 4-phosphate + NADP+  (cytosol)
   Genes: WP_075002542.1

8. 2-C-methyl-D-erythritol 4-phosphate cytidylyltransferase, EC 2.7.7.60
   2-C-methyl-D-erythritol 4-phosphate + CTP + H+ -> 4-(cytidine 5'-diphospho)-2-C-methyl-D-erythritol + Diphosphate  (cytosol)
   Genes: WP_075003255.1

9. 4-(cytidine 5'-diphospho)-2-C-methyl-D-erythritol kinase, EC 2.7.1.148
   4-(cytidine 5'-diphospho)-2-C-methyl-D-erythritol + ATP -> 2-phospho-4-(cytidine 5'-diphospho)-2-C-methyl-D-erythritol + ADP + H+  (cytosol)
   Genes: WP_075002358.1

10. 2-C-methyl-D-erythritol 2,4-cyclodiphosphate synthase, EC 4.6.1.12
   2-phospho-4-(cytidine 5'-diphospho)-2-C-methyl-D-erythritol -> 2-C-methyl-D-erythritol 2,4-cyclodiphosphate + CMP  (cytosol)
   Genes: WP_075003256.1

11. 2C-methyl-D-erythritol 2,4 cyclodiphosphate dehydratase
   2-C-methyl-D-erythritol 2,4-cyclodiphosphate + NADH -> 1-hydroxy-2-methyl-2-(E)-butenyl 4-diphosphate + H2O + NAD+  (cytosol)
   Genes: WP_075002544.1

12. 1-hydroxy-2-methyl-2-(E)-butenyl 4-diphosphate reductase (dmpp), EC 1.17.1.2
   H+ + 1-hydroxy-2-methyl-2-(E)-butenyl 4-diphosphate + NADH -> Dimethylallyl diphosphate + H2O + NAD+  (cytosol)
   Genes: WP_074998141.1 or WP_075001751.1

13. Dimethylallyltranstransferase, EC 2.5.1.1
   Dimethylallyl diphosphate + Isopentenyl diphosphate -> Geranyl diphosphate + Diphosphate  (cytosol)
   Genes: WP_074998093.1

14. Geranyltranstransferase, EC 2.5.1.10
   Geranyl diphosphate + Isopentenyl diphosphate -> Farnesyl diphosphate + Diphosphate  (cytosol)
   Genes: WP_075000511.1 or WP_075001776.1

15. Heme O synthase, EC 2.5.1.-
   Farnesyl diphosphate + H2O + Protoheme -> Heme O + Diphosphate  (cytosol)
   Genes: WP_074998112.1

16. Octaprenyl pyrophosphate synthase, EC 2.5.1.90
   Farnesyl diphosphate + 5 Isopentenyl diphosphate -> All-trans-Octaprenyl diphosphate + 5 Diphosphate  (cytosol)
   Genes: WP_075003477.1

17. 1,4-dihydroxy-2-naphthoate octaprenyltransferase, EC 2.5.1.74
   1,4-Dihydroxy-2-naphthoate + H+ + All-trans-Octaprenyl diphosphate -> 2-Demethylmenaquinol 8 + CO2 + Diphosphate  (cytosol)
   Genes: WP_075003516.1 and WP_075003519.1

18. S-adenosylmethione:2-demthylmenaquinole methyltransferase (menaquinone 8), EC 2.1.1.163
   2-Demethylmenaquinol 8 + S-Adenosyl-L-methionine -> S-Adenosyl-L-homocysteine + H+ + Menaquinol 8  (cytosol)
   Genes: WP_074998711.1

19. Hydroxybenzoate octaprenyltransferase, EC 2.5.1.39
   4-Hydroxybenzoate + All-trans-Octaprenyl diphosphate -> 3-Octaprenyl-4-hydroxybenzoate + Diphosphate  (cytosol)

20. Octaprenyl-hydroxybenzoate decarboxylase, EC 4.1.1.98
   3-Octaprenyl-4-hydroxybenzoate + H+ -> 2-Octaprenylphenol + CO2  (cytosol)
   Genes: WP_075003516.1 or WP_075003520.1

21. 2-Octaprenylphenol hydroxylase
   2-Octaprenylphenol + 0.5 O2 -> 2-Octaprenyl-6-hydroxyphenol  (cytosol)
   Genes: WP_079171897.1

22. Isopentenyl-diphosphate D-isomerase, EC 5.3.3.2
   Isopentenyl diphosphate <-> Dimethylallyl diphosphate  (cytosol)
   Genes: WP_075000562.1 or WP_075000871.1

23. 1-hydroxy-2-methyl-2-(E)-butenyl 4-diphosphate reductase (ipdp), EC 1.17.1.2
   H+ + 1-hydroxy-2-methyl-2-(E)-butenyl 4-diphosphate + NADH -> H2O + Isopentenyl diphosphate + NAD+  (cytosol)
   Genes: WP_074998141.1 or WP_075001751.1

24. Pyridoxine 5'-phosphate synthase
   1-deoxy-D-xylulose 5-phosphate + NAD+ + O-Phospho-4-hydroxy-L-threonine -> CO2 + H+ + 2 H2O + NADH + Pyridoxine 5'-phosphate + Phosphate  (cytosol)

25. Pyridoxine 5'-phosphate oxidase, EC 1.4.3.5
   O2 + Pyridoxine 5'-phosphate -> Hydrogen peroxide + Pyridoxal 5'-phosphate  (cytosol)
   Genes: WP_074999588.1 or WP_075002743.1

26. D-alanine transaminase
   D-Alanine + Pyridoxal 5'-phosphate -> Pyridoxamine 5'-phosphate + Pyruvate  (cytosol)

27. Hypothetical enyme, EC 3.1.3.74
   H2O + Pyridoxamine 5'-phosphate -> Phosphate + Pyridoxamine  (cytosol)
   Genes: WP_075001502.1

28. Pyridoxamine 5'-phosphate oxidase, EC 1.4.3.5
   H2O + O2 + Pyridoxamine 5'-phosphate -> Hydrogen peroxide + Ammonium + Pyridoxal 5'-phosphate  (cytosol)
   Genes: WP_074999588.1 or WP_075002743.1

29. Pyridoxal 5-phosphate phosphatase, EC 3.1.3.74
   H2O + Pyridoxal 5'-phosphate -> Phosphate + Pyridoxal  (cytosol)
   Genes: WP_074999133.1 or WP_075001502.1

30. Pyridoxal kinase, EC 2.7.1.35
   ATP + Pyridoxal -> ADP + H+ + Pyridoxal 5'-phosphate  (cytosol)

31. Pyridoxine 5-phosphate phosphatase, EC 3.1.3.74
   H2O + Pyridoxine 5'-phosphate -> Phosphate + Pyridoxine  (cytosol)
   Genes: WP_075001502.1

32. Thiazole phosphate synthesis
   ATP + L-Cysteine + 1-deoxy-D-xylulose 5-phosphate + L-Tyrosine -> 4-Methyl-5-(2-phosphoethyl)-thiazole + L-Alanine + AMP + CO2 + H+ + H2O + Diphosphate + 4-Hydroxy-benzyl alcohol  (cytosol)
   Genes: WP_074998317.1 or WP_074998319.1

33. Thiamine-phosphate diphosphorylase, EC 2.5.1.3
   2-Methyl-4-amino-5-hydroxymethylpyrimidine diphosphate + 4-Methyl-5-(2-phosphoethyl)-thiazole + H+ -> Diphosphate + Thiamin monophosphate  (cytosol)
   Genes: WP_074998316.1 or WP_075002484.1

34. Thiamine-phosphate kinase, EC 2.7.4.16
   ATP + Thiamin monophosphate -> ADP + Thiamine diphosphate  (cytosol)
   Genes: WP_075002585.1

35. Acidphosphatase, EC 3.1.3.2
   2 H2O + Thiamine diphosphate -> H+ + 2 Phosphate + Thiamin  (cytosol)
   Genes: WP_075003598.1

36. Gamma-glutamylcysteine synthetase, EC 6.3.2.2
   ATP + L-Cysteine + L-Glutamate -> ADP + Gamma-L-Glutamyl-L-cysteine + H+ + Phosphate  (cytosol)
   Genes: WP_079171903.1

37. Glutathione synthetase, EC 6.3.2.3
   ATP + Gamma-L-Glutamyl-L-cysteine + Glycine -> ADP + Reduced glutathione + H+ + Phosphate  (cytosol)

38. Formaldehyde glutathione ligase (spontaneous), EC 4.4.1.22
   Formaldehyde + Reduced glutathione <-> Hydroxymethylglutathione  (cytosol)
   Genes: none (spontaneous)

39. Formaldehyde dehydrogenase, EC 1.1.1, 1.1.1.284
   Hydroxymethylglutathione + NAD+ <-> S-Formylglutathione + H+ + NADH  (cytosol)
   Genes: WP_074998513.1 or WP_075000569.1

40. S-Formylglutathione hydralase, EC 3.1.2.12
   S-Formylglutathione + H2O -> Formate + Reduced glutathione + H+  (cytosol)
   Genes: WP_074998520.1

41. Glutamyl-tRNA synthetase, EC 6.1.1.24
   ATP + L-Glutamate + TRNA (Glu) -> AMP + L-Glutamyl-tRNA(Glu) + Diphosphate  (cytosol)

42. Glutamyl-tRNA reductase, EC 1.2.1.70
   L-Glutamyl-tRNA(Glu) + H+ + NADPH -> L-Glutamate 1-semialdehyde + NADP+ + TRNA (Glu)  (cytosol)
   Genes: WP_075003642.1

43. Glutamate-1-semialdehyde aminotransferase, EC 5.4.3.8
   L-Glutamate 1-semialdehyde <-> 5-Amino-4-oxopentanoate  (cytosol)
   Genes: WP_075001040.1 or WP_075003528.1

44. Porphobilinogen synthase, EC 4.2.1.24
   2 5-Amino-4-oxopentanoate -> H+ + 2 H2O + Porphobilinogen  (cytosol)
   Genes: WP_075003640.1

45. Hydroxymethylbilane synthase, EC 4.3.1.8
   H2O + 4 Porphobilinogen -> Hydroxymethylbilane + 4 Ammonium  (cytosol)
   Genes: WP_075003641.1

46. Uroporphyrinogen-III synthase, EC 4.2.1.75
   Hydroxymethylbilane -> H2O + Uroporphyrinogen III  (cytosol)
   Genes: WP_074998341.1 or WP_075003652.1

47. Uroporphyrinogen methyltransferase, EC 2.1.1.107
   2 S-Adenosyl-L-methionine + Uroporphyrinogen III -> 2 S-Adenosyl-L-homocysteine + Dihydrosirohydrochlorin + H+  (cytosol)
   Genes: WP_075000358.1

48. Sirohydrochlorin dehydrogenase (NAD), EC 1.3.1.76
   Dihydrosirohydrochlorin + NAD+ -> H+ + NADH + Sirohydrochlorin  (cytosol)
   Genes: WP_075000358.1

49. Sirohydrochlorin ferrochelatase, EC 4.99.1.4
   Fe2+ + Sirohydrochlorin -> 3 H+ + Siroheme  (cytosol)
   Genes: WP_075000358.1

50. SHCHD3
   Dihydrosirohydrochlorin + NAD+ -> H+ + NADH + Sirohydrochlorin 2  (cytosol)
   Genes: WP_075000358.1

51. Uroporphyrinogen decarboxylase (uroporphyrinogen III), EC 4.1.1.37
   4 H+ + Uroporphyrinogen III -> 4 CO2 + Coproporphyrinogen III  (cytosol)
   Genes: WP_074999920.1

52. Coproporphyrinogen oxidase (O2 required), EC 1.3.3.3
   Coproporphyrinogen III + 2 H+ + O2 -> 2 CO2 + 2 H2O + Protoporphyrinogen IX  (cytosol)
   Genes: WP_074998676.1

53. Protoporphyrinogen oxidase (aerobic), EC 1.3.3.4
   1.5 O2 + Protoporphyrinogen IX -> 3 H2O + Protoporphyrin  (cytosol)
   Genes: WP_074999922.1

54. Ferrochelatase, EC 4.99.1.1
   Fe2+ + Protoporphyrin -> 2 H+ + Protoheme  (cytosol)
   Genes: WP_075003342.1

55. O-Phospho-4-hydroxy-L-threonine:2-oxoglutarate aminotransferase, EC 2.6.1.52
   L-Glutamate + 2-Oxo-3-hydroxy-4-phosphobutanoate <-> 2-Oxoglutarate + O-Phospho-4-hydroxy-L-threonine  (cytosol)
   Genes: WP_075002637.1

56. 4-Hydroxy-L-threonine synthase, EC 4.2.3.1
   H2O + O-Phospho-4-hydroxy-L-threonine -> 4-Hydroxy-L-threonine + Phosphate  (cytosol)
   Genes: WP_075001962.1

57. 4-Hydroxy-L-threonine kinase, EC 2.7.1
   4-Hydroxy-L-threonine + ATP -> ADP + H+ + O-Phospho-4-hydroxy-L-threonine  (cytosol)

58. 4-amino-2-methyl-5-phosphomethylpyrimidine synthetase
   5-amino-1-(5-phospho-D-ribosyl)imidazole + H2O -> 4-Amino-2-methyl-5-phosphomethylpyrimidine + 2 Formate + 4 H+  (cytosol)
   Genes: WP_074999097.1

59. Phosphomethylpyrimidine kinase, EC 2.7.4.7
   4-Amino-2-methyl-5-phosphomethylpyrimidine + ATP -> 2-Methyl-4-amino-5-hydroxymethylpyrimidine diphosphate + ADP  (cytosol)
   Genes: WP_075002484.1

60. 4-amino-2-methyl-5-phosphomethylpyrimidine synthetase
   5-amino-1-(5-phospho-D-ribosyl)imidazole + H2O + NAD+ -> 4-Amino-2-methyl-5-phosphomethylpyrimidine + 2 Formate + 3 H+ + NADH  (cytosol)
   Genes: WP_074999097.1

61. Aspartate 1-decarboxylase, EC 4.1.1.15
   L-Aspartate + H+ -> Beta-Alanine + CO2  (cytosol)
   Genes: WP_019354973.1 or WP_075000619.1

62. Pantothenate synthase, EC 6.3.2.1
   Beta-Alanine + ATP + (R)-Pantoate -> AMP + H+ + (R)-Pantothenate + Diphosphate  (cytosol)
   Genes: WP_075002857.1

63. Pantothenate kinase, EC 2.7.1.33
   ATP + (R)-Pantothenate -> D-4'-Phosphopantothenate + ADP + H+  (cytosol)
   Genes: WP_019355666.1 or WP_075002186.1

64. Phosphopantothenate-cysteine ligase, EC 6.3.2.5
   D-4'-Phosphopantothenate + CTP + L-Cysteine -> N-((R)-4-Phosphopantothenoyl)-L-cysteine + CMP + H+ + Diphosphate  (cytosol)
   Genes: WP_075002705.1 or WP_075002923.1

65. Phosphopantothenoylcysteine decarboxylase, EC 4.1.1.36
   N-((R)-4-Phosphopantothenoyl)-L-cysteine + H+ -> CO2 + Pantetheine 4'-phosphate  (cytosol)
   Genes: WP_075002705.1 or WP_075002923.1

66. Pantetheine-phosphate adenylyltransferase, EC 2.7.7.3
   ATP + H+ + Pantetheine 4'-phosphate -> Dephospho-CoA + Diphosphate  (cytosol)
   Genes: WP_079172055.1

67. Dephospho-CoA kinase, EC 2.7.1.24
   ATP + Dephospho-CoA -> ADP + CoA + H+  (cytosol)
   Genes: WP_074998139.1

68. L-aspartate oxidase, EC 1.5.99
   L-Aspartate + Fumarate -> H+ + Iminoaspartate + Succinate  (cytosol)
   Genes: WP_075002858.1

69. Quinolinate synthase, EC 2.5.1.72
   Dihydroxyacetone phosphate + Iminoaspartate -> 2 H2O + Phosphate + Quinolinate  (cytosol)
   Genes: WP_074998357.1

70. Nicotinate-nucleotide diphosphorylase (carboxylating), EC 2.4.2.19
   2 H+ + 5-Phospho-alpha-D-ribose 1-diphosphate + Quinolinate -> CO2 + Nicotinate D-ribonucleotide + Diphosphate  (cytosol)
   Genes: WP_075002859.1

71. Biotin synthase, EC 2.8.1.6
   Dethiobiotin + 2 Sulfur <-> Biotin + Hydrogen sulfide  (cytosol)
   Genes: WP_074999704.1

72. Cobinamide adenyltransferase, EC 2.5.1.17
   ATP + Cobinamide + H+ <-> Adenosyl cobinamide + Inorganic triphosphate  (cytosol)
   Genes: WP_074998065.1

73. Cob(I)alamin adenosyltransferase, EC 2.5.1.17
   ATP + Cob(I)alamin + H+ <-> Adenosylcobalamin + Inorganic triphosphate  (cytosol)
   Genes: WP_074998065.1

74. Cobinamide adenyltransferase
   ATP + Cobinamide + H2O -> Adenosyl cobinamide + Phosphate + Diphosphate  (cytosol)

75. Cob(I)alamin adenosyltransferase, EC 2.5.1.17
   ATP + Cob(I)alamin + H2O -> Adenosylcobalamin + Phosphate + Diphosphate  (cytosol)

76. 3,4-Dihydroxy-2-butanone-4-phosphate synthase, EC 4.1.99.12
   D-Ribulose 5-phosphate -> 3,4-dihydroxy-2-butanone 4-phosphate + Formate + H+  (cytosol)

77. Riboflavin synthase, EC 2.5.1.78
   4-(1-D-Ribitylamino)-5-aminouracil + 3,4-dihydroxy-2-butanone 4-phosphate -> 6,7-Dimethyl-8-(1-D-ribityl)lumazine + 2 H2O + Phosphate  (cytosol)
   Genes: WP_075002945.1 and WP_075002947.1

78. Riboflavin synthase, EC 2.5.1.9
   2 6,7-Dimethyl-8-(1-D-ribityl)lumazine -> 4-(1-D-Ribitylamino)-5-aminouracil + Riboflavin  (cytosol)
   Genes: WP_075002945.1 and WP_075002947.1

79. Riboflavin kinase, EC 2.7.1.26
   ATP + Riboflavin -> ADP + FMN + H+  (cytosol)
   Genes: WP_075001312.1 or WP_075002558.1

80. FMN adenylyltransferase, EC 2.7.7.2
   ATP + FMN + H+ -> FAD + Diphosphate  (cytosol)
   Genes: WP_075002558.1

81. FMN reductase, EC 1.5.1.42
   FMN + H+ + NADH -> Reduced FMN + NAD+  (cytosol)
   Genes: WP_074998431.1 or WP_074999553.1

82. FMN reductase, EC 1.5.1.39
   FMN + H+ + NADPH -> Reduced FMN + NADP+  (cytosol)
   Genes: WP_074998431.1

83. Erythrose 4-phosphate dehydrogenase, EC 1.2.1.72
   D-Erythrose 4-phosphate + H2O + NAD+ <-> 4-Phospho-D-erythronate + 2 H+ + NADH  (cytosol)

84. Erythronate 4-phosphate (4per) dehydrogenase, EC 1.1.1.290
   4-Phospho-D-erythronate + NAD+ <-> H+ + NADH + 2-Oxo-3-hydroxy-4-phosphobutanoate  (cytosol)
   Genes: WP_075000501.1

85. FAD reductase, EC 1.5.1.45
   FAD + H+ + NADH -> FADH2 + NAD+  (cytosol)
   Genes: WP_079172130.1

86. Glutathione hydralase (periplasmic), EC 3.4.19, 3.4.19.13
   Reduced glutathione + H2O -> Cys-Gly + L-Glutamate  (periplasm)
   Genes: WP_075000294.1

87. GTP cyclohydrolase I, EC 3.5.4.16
   GTP + H2O -> 2-Amino-4-hydroxy-6-(erythro-1,2,3-trihydroxypropyl)dihydropteridine triphosphate + Formate + H+  (cytosol)
   Genes: WP_074998826.1 or WP_075002841.1

88. Dihydroneopterin triphosphate pyrophosphatase, EC 3.6.1.67
   2-Amino-4-hydroxy-6-(erythro-1,2,3-trihydroxypropyl)dihydropteridine triphosphate + H2O -> Dihydroneopterin monophosphate + H+ + Diphosphate  (cytosol)
   Genes: WP_075000607.1 or WP_075002726.1 or WP_075003537.1 or WP_079171645.1

89. Dihydroneopterin monophosphate dephosphorylase, EC 3.6.1.-
   Dihydroneopterin monophosphate + H2O -> Dihydroneopterin + Phosphate  (cytosol)
   Genes: WP_075000481.1 or WP_075003537.1

90. Dihydroneopterin aldolase reversible, EC 4.1.2.25
   Dihydroneopterin <-> 6-hydroxymethyl dihydropterin + Glycolaldehyde  (cytosol)
   Genes: WP_019355644.1

91. 6-hydroxymethyl-dihydropterin pyrophosphokinase, EC 2.7.6.3
   6-hydroxymethyl dihydropterin + ATP -> 6-hydroxymethyl-dihydropterin pyrophosphate + AMP + H+  (cytosol)
   Genes: WP_075002843.1

92. GTP cyclohydrolase II (25drapp), EC 3.5.4.25
   GTP + 3 H2O -> 2,5-Diamino-6-(ribosylamino)-4-(3H)-pyrimidinone 5'-phosphate + Formate + 2 H+ + Diphosphate  (cytosol)

93. Diaminohydroxyphosphoribosylaminopryrimidine deaminase (25drapp), EC 3.5.4.26
   2,5-Diamino-6-(ribosylamino)-4-(3H)-pyrimidinone 5'-phosphate + H+ + H2O -> 5-Amino-6-(5'-phosphoribosylamino)uracil + Ammonium  (cytosol)
   Genes: WP_075002944.1

94. 5-amino-6-(5-phosphoribosylamino)uracil reductase, EC 1.1.1.193
   5-Amino-6-(5'-phosphoribosylamino)uracil + H+ + NADPH -> 5-Amino-6-(5'-phosphoribitylamino)uracil + NADP+  (cytosol)
   Genes: WP_074999928.1 or WP_075002944.1

95. Pyrimidine phosphatase, EC 3.1.3.-
   5-Amino-6-(5'-phosphoribitylamino)uracil + H2O -> 4-(1-D-Ribitylamino)-5-aminouracil + Phosphate  (cytosol)

96. GTP diphosphokinase, EC 2.7.6.5
   ATP + GTP -> AMP + Guanosine 3'-diphosphate 5'-triphosphate + H+  (cytosol)
   Genes: WP_075000329.1

97. Guanosine 3'-diphosphate 5'-triphosphate 3'-diphosphatase, EC 3.1.7.2
   Guanosine 3'-diphosphate 5'-triphosphate + H2O -> GTP + Diphosphate  (cytosol)
   Genes: WP_075002313.1

98. Guanosine-5'-triphosphate,3'-diphosphate diphosphatase, EC 3.6.1.40
   Guanosine 3'-diphosphate 5'-triphosphate + H2O -> H+ + Phosphate + Guanosine 3',5'-bis(diphosphate)  (cytosol)
   Genes: WP_075002412.1

99. Guanosine-3',5'-bis(diphosphate) 3'-diphosphatase, EC 3.1.7.2
   H2O + Guanosine 3',5'-bis(diphosphate) -> GDP + Diphosphate  (cytosol)
   Genes: WP_075002313.1

100. Hydroxyethylthiazole kinase, EC 2.7.1.50
   4-Methyl-5-(2-hydroxyethyl)-thiazole + ATP -> 4-Methyl-5-(2-phosphoethyl)-thiazole + ADP + H+  (cytosol)

101. Hydroxymethylpyrimidine kinase (ATP), EC 2.7.1.49
   4-Amino-5-hydroxymethyl-2-methylpyrimidine + ATP -> 4-Amino-2-methyl-5-phosphomethylpyrimidine + ADP + H+  (cytosol)
   Genes: WP_074998100.1 or WP_075002484.1

102. Isochorismate synthase, EC 5.4.4.2
   Chorismate <-> Isochorismate  (cytosol)
   Genes: WP_075001006.1

103. Isochorismatase, EC 3.3.2.1
   H2O + Isochorismate -> 2,3-Dihydro-2,3-dihydroxybenzoate + Pyruvate  (cytosol)
   Genes: WP_074999591.1 or WP_075001007.1

104. 2,3-dihydro-2,3-dihydroxybenzoate dehydrogenase, EC 1.3.1.28
   2,3-Dihydro-2,3-dihydroxybenzoate + NAD+ <-> 2,3-Dihydroxybenzoate + H+ + NADH  (cytosol)
   Genes: WP_074999123.1 or WP_075001005.1

105. 2,3-dihydroxybenzoate adenylate synthase, EC 2.7.7.58
   2,3-Dihydroxybenzoate + ATP + H+ -> (2,3-Dihydroxybenzoyl)adenylate + Diphosphate  (cytosol)
   Genes: WP_075001305.1

106. Enterochelin synthase
   3 (2,3-Dihydroxybenzoyl)adenylate + 3 L-seryl-AMP -> 6 AMP + Enterochelin + 9 H+  (cytosol)
   Genes: WP_075000076.1 or WP_075001485.1

107. Lipoyl(octanoyl) transferase
   H+ + Octanoyl-ACP (n-C8:0ACP) -> Acyl carrier protein + Octanoate (protein bound)  (cytosol)
   Genes: WP_074998400.1

108. Lipoate synthase
   [4Fe-4S] iron-sulfur cluster + 2 S-Adenosyl-L-methionine + H+ + NAD+ + Octanoate (protein bound) -> [2Fe-2S] iron-sulfur cluster + 2 5'-Deoxyadenosine + 2 Fe2+ + Lipoate (protein bound) + 2 L-Methionine + NADH  (cytosol)
   Genes: WP_074998399.1

109. Biotin synthase
   [2Fe-2S] iron-sulfur cluster + S-Adenosyl-L-methionine + Dethiobiotin -> [2Fe-1S] desulfurated iron-sulfur cluster + Biotin + 5'-Deoxyadenosine + H+ + L-Methionine  (cytosol)

110. ISC [2Fe-2S] regeneration
   [2Fe-1S] desulfurated iron-sulfur cluster + IscS with bound sulfur + IscU scaffold protein -> 4 H+ + IscS sulfur acceptor protein + IscU with bound [2Fe-2S] cluster  (cytosol)
   Genes: WP_074998104.1 and WP_074998355.1

111. ISC Cysteine desulfuration
   L-Cysteine + IscS sulfur acceptor protein -> L-Alanine + IscS with bound sulfur  (cytosol)
   Genes: WP_074998355.1 or WP_075001857.1

112. ISC [2Fe-2S] Synthesis II
   FADH2 + 2 Fe2+ + 2 IscS with bound sulfur + IscU with bound [2Fe-2S] cluster -> FAD + 6 H+ + 2 IscS sulfur acceptor protein + IscU with two bound [2Fe-2S] clusters  (cytosol)

113. ISC [4Fe-4S] Reduction
   FADH2 + 2 H+ + IscU with two bound [2Fe-2S] clusters -> FAD + IscU with bound [4Fe-4S] cluster  (cytosol)
   Genes: WP_074998104.1

114. ISC [4Fe-4S] Transfer
   4 H+ + IscU with bound [4Fe-4S] cluster -> [4Fe-4S] iron-sulfur cluster + IscU scaffold protein  (cytosol)
   Genes: WP_019357422.1 and WP_074998104.1

115. ISC [2Fe-2S] Transfer
   4 H+ + IscU with bound [2Fe-2S] cluster -> [2Fe-2S] iron-sulfur cluster + IscU scaffold protein  (cytosol)
   Genes: WP_019357422.1 and WP_074998104.1

116. 5'-deoxyadenosine nuclosidase
   5'-Deoxyadenosine + H2O -> 5'-deoxyribose + Adenine  (cytosol)

117. 3-methyl-2-oxobutanoate hydroxymethyltransferase, EC 2.1.2.11
   3-Methyl-2-oxobutanoate + H2O + 5,10-Methylenetetrahydrofolate -> 2-Dehydropantoate + 5,6,7,8-Tetrahydrofolate  (cytosol)
   Genes: WP_079171652.1

118. 2-dehydropantoate 2-reductase, EC 1.1.1.169
   2-Dehydropantoate + H+ + NADPH -> NADP+ + (R)-Pantoate  (cytosol)
   Genes: WP_075002452.1

119. NAD diphosphatase, EC 3.6.1.9
   H2O + NAD+ -> AMP + 2 H+ + NMN  (cytosol)
   Genes: WP_075001828.1 or WP_075002431.1

120. NMN nucleosidase, EC 3.2.2.14
   H2O + NMN -> H+ + Nicotinamide + Alpha-D-Ribose 5-phosphate  (cytosol)

121. Nicotinamidase, EC 3.5.1.19
   H2O + Nicotinamide -> Nicotinate + Ammonium  (cytosol)
   Genes: WP_075001526.1 or WP_075001550.1

122. Nicotinic acid mononucleotide pyrophosphorylase, EC 6.3.4.21
   ATP + H2O + Nicotinate + 5-Phospho-alpha-D-ribose 1-diphosphate -> ADP + Nicotinate D-ribonucleotide + Phosphate + Diphosphate  (cytosol)
   Genes: WP_075001525.1

123. NAD kinase, EC 2.7.1.23
   ATP + NAD+ -> ADP + H+ + NADP+  (cytosol)
   Genes: WP_075000659.1

124. NAD synthase (nh3), EC 6.3.1.5
   ATP + Deamino-NAD+ + Ammonium -> AMP + H+ + NAD+ + Diphosphate  (cytosol)
   Genes: WP_074998443.1

125. Nmn hydrolysis, EC 3.1.3.5
   H2O + NMN -> Phosphate + N Ribosylnicotinamide C11H15N2O5  (extracellular space)
   Genes: WP_074998827.1

126. (L-seryl)adenylate synthase
   ATP + H+ + L-Serine <-> Diphosphate + L-seryl-AMP  (cytosol)
   Genes: WP_075001009.1

127. O-succinylbenzoate-CoA synthase, EC 4.2.1.113
   2-Succinyl-6-hydroxy-2,4-cyclohexadiene-1-carboxylate -> H2O + O-Succinylbenzoate  (cytosol)
   Genes: WP_075000319.1

128. O-succinylbenzoate-CoA ligase, EC 6.2.1.26
   ATP + CoA + O-Succinylbenzoate -> AMP + Diphosphate + O-Succinylbenzoyl-CoA  (cytosol)
   Genes: WP_075002985.1

129. Naphthoate synthase, EC 4.1.3.36
   O-Succinylbenzoyl-CoA -> CoA + 1,4-Dihydroxy-2-naphthoate  (cytosol)